AGORA2 Bacillus massiliosenegalensis JC6: Tetrahydrobiopterin metabolism
Organism: Bacillus massiliosenegalensis JC6
3 reactions and 2 genes.

reaction | equation | compartment | EC | gene rule | PMID
6, 7-Dihydropteridine Reductase | 6,7-dihydrobiopterin + H+ + NADH => NAD+ + 5,6,7,8-tetrahydrobiopterin | cytosol | 1.5.1.34 | BMSHG_RS21220 | -
GTP Cyclohydrolase I | GTP + H2O => 7,8-dihydroneopterin 3-triphosphate(4-) + Formate + H+ | cytosol | 3.5.4.16 | BMSHG_RS09990 | -
NADPH:6, 7-Dihydropteridine Oxidoreductase Ec:1.5.1.34 | 6,7-dihydrobiopterin + H+ + NADPH => NADP+ + 5,6,7,8-tetrahydrobiopterin | cytosol | - | BMSHG_RS21220 | -

Genes: BMSHG_RS21220, BMSHG_RS09990